Organism: Bradyrhizobium icense. Proteins placed by automatic annotation (unreviewed entries).

Sub-pathway: glutathione from L-cysteine and L-glutamate
Step 2 of 2: glutathione synthase (EC 6.3.2.3). Genes: gshB (LMTR13_00160, A0A1B1U7R1)
  gamma-L-glutamyl-L-cysteine + glycine + ATP = glutathione + ADP + phosphate + H(+) [RHEA:13557]

Pathway: glutathione biosynthesis (sulfur metabolism) in Bradyrhizobium icense.
